Target: A6HG55
Organism: Rattus norvegicus (translated from human by orthology)
Evidence: text mining, prediction, high-throughput screens or automatic expansion of pathway diagrams; not curated as such by hand
Identifier: A6HG55

Text-mined or predicted regulation:
- Transcription factors without a cited paper, each regulates transcription of A6HG55: Gata2, Hnf4a [PAZAR, DoRothEA confidence D]